# Carbohydrate metabolism > starch metabolism > degradation > hydrolysis and phosphorolysis > plastidial glucanotransferase (DPE1)

Organism: Secale cereale
Source: MapMan bin assignment (PLAZA 5.0)

Genes assigned to this bin (4):
- GWHGASIY007227
- GWHGASIY007238
- GWHGASIY007249
- GWHGASIY043732

Identifier: 3.2.3.3.3
Parent bin: Carbohydrate metabolism > starch metabolism > degradation > hydrolysis and phosphorolysis
